Mitophagy - animal - Panulirus ornatus (ornate spiny lobster)
KEGG pathway porn04137
Organism: Panulirus ornatus (ornate spiny lobster) (Eukaryotes > Animals > other Arthropods > Crustaceans)
Projected from a reference pathway through KEGG orthologs, so not all of it need apply to this organism.
Only part of this genome's gene assignments is listed here.
Class: Cellular Processes > Transport and catabolism

Mitochondria act as the energy powerhouse of the cell, and are essential for eukaryotic cells to grow and function normally. However, deleterious byproducts of oxidative phosphorylation process called reactive oxidative species (ROS) lead to mitochondrial dysfunction. If the damage is too excessive to be repaired, such mitochondria are selectively recognized and targeted for degradation by a specific mode of autophagy, termed mitophagy. The loss of the mitochondrial membrane potential can induce mitophagy, involving the kinase PINK1 and the E3 ligase Parkin. PINK1 serves as the sensor for the mitochondrial depolarization and recruits Parkin, followed by ubiquitin-dependent recruitment of mitophagy receptors. There are also several PINK1/Parkin-independent mitophagy pathways, in which a group of LIR-containing receptors are required in response to different stimuli. Mitophagy contributes to the maintenance of a healthy mitochondrial network and the prevention of programmed cell death.

## Interactions and regulation (reference wiring, genes placed by orthology)
* 139763625 [AMFR] activates the complex of RpL40/Ubi-p63E + Marf group (Marf, Miro, zda, 139767474 [TOM70]) by ubiquitination.
* Smurf activates the complex of RpL40/Ubi-p63E + Marf group by ubiquitination.
* The complex of Tom40 + 139767474 [TOM70] + 139751335 [TOM20] activates sina, ari-1 and Atg6.
* The complex of Tom40 + 139767474 [TOM70] + 139751335 [TOM20] activates park by phosphorylation.
* ari-1 activates the complex of RpL40/Ubi-p63E + Marf group by ubiquitination.
* sina activates the complex of RpL40/Ubi-p63E + Marf group by ubiquitination.
* park activates the complex of RpL40/Ubi-p63E + Marf group by ubiquitination.
* park inhibits Marf.
* HUWE1 activates the complex of RpL40/Ubi-p63E + Marf group by ubiquitination.
* 139746608 [MUL1] activates the complex of RpL40/Ubi-p63E + Marf group by ubiquitination.
* IKKepsilon activates 139755533 [OPTN] by phosphorylation.
* 139755533 [OPTN] binds Atg8a/139751843 [MAP1LC]/139761385 [MAP1LC].
* Usp8 activates park.
* Usp30 inhibits Marf group.
* Marf group binds 139755533 [OPTN].
* CkIIalpha/CkIIbeta/139749384 [CSNK2A] inhibits 139758799 [FUNDC1] by phosphorylation.
* 139758799 [FUNDC1] binds Atg8a/139751843 [MAP1LC]/139761385 [MAP1LC].
* 139767313 [PGAM5] inhibits 139758799 [FUNDC1] by dephosphorylation.
* 139746392 [EIF2AK3] activates eIF2alpha by phosphorylation.
* Ras85D/139746216 [MRAS]/139756788 [RRAS2] indirectly activates 139760418 [HIF1A].
* 139761971 [JNK] activates Jra by phosphorylation.
* zda binds Atg8a/139751843 [MAP1LC]/139761385 [MAP1LC].
* 139746608 [MUL1] binds Atg8a/139751843 [MAP1LC]/139761385 [MAP1LC].
* 139756458 [SAM50] binds Atg8a/139751843 [MAP1LC]/139761385 [MAP1LC].
* Phb2 binds Atg8a/139751843 [MAP1LC]/139761385 [MAP1LC].
* Rabex-5 activates Rab5.
* The complex of Mon1 + Ccz1 activates Rab7.
* park indirectly activates 139748724 [MITF].
* Fis1 activates Tbc1d15-17.
* Tbc1d15-17 activates Rab7.

## Genes
* RpL40 (139762823): ubiquitin-large subunit ribosomal protein L40e [K02927]
* 139749384: casein kinase II subunit alpha [K03097; EC 2.7.11.1]
* CkIIalpha (139762368): casein kinase II subunit alpha [K03097; EC 2.7.11.1]
* CkIIbeta (139755036): casein kinase II subunit beta [K03115]
* eIF2alpha (139746266): translation initiation factor 2 subunit 1 [K03237]
* 139761971: mitogen-activated protein kinase 8/9/10 (c-Jun N-terminal kinase) [K04440; EC 2.7.11.24]
* Jra (139749450): transcription factor AP-1 [K04448]
* sina (139752135): E3 ubiquitin-protein ligase SIAH1 [K04506; EC 2.3.2.27]
* park (139755393): parkin [K04556; EC 2.3.2.31]
* Smurf (139766382): E3 ubiquitin ligase SMURF1/2 [K04678; EC 2.3.2.26]
* IKKepsilon (139760880): TANK-binding kinase 1 [K05410; EC 2.7.11.10]
* Marf (139749386): mitofusin 2 [K06030; EC 3.6.5.-]
* 139756458: outer membrane protein insertion porin family [K07277]
* Ras85D (139746027): GTPase KRas [K07827]
* 139756788: ras-like protein 2 [K07830]
* 139746216: Ras-related protein M-Ras [K07831]
* Miro (139746863): mitochondrial Rho GTPase 1 [K07870; EC 3.6.5.-]
* Rab5 (139765998): Ras-related protein Rab-5B [K07888]
* Rab7 (139756767): Ras-related protein Rab-7A [K07897; EC 3.6.5.2]
* 139760418: hypoxia-inducible factor 1 alpha [K08268]
* Atg6 (139766886): beclin [K08334]
* Atg8a (139765573): GABA(A) receptor-associated protein [K08341]
* Ubi-p63E (139751617): ubiquitin B/C [K08770]
* 139746392: eukaryotic translation initiation factor 2-alpha kinase 3 [K08860; EC 2.7.11.1]
* 139757118: forkhead box protein O3 [K09408]
* 139748724: microphthalmia-associated transcription factor [K09455]
* zda (139745707): FK506-binding protein 8 [K09574; EC 5.2.1.8]
* 139751843: microtubule-associated protein 1 light chain 3 alpha-like isoform X1 [K10435]
* 139761385: microtubule-associated protein 1 light chain 3 alpha-like [K10435]
* HUWE1 (139757076): E3 ubiquitin-protein ligase HUWE1 [K10592; EC 2.3.2.26]
* 139763625: E3 ubiquitin-protein ligase AMFR [K10636; EC 2.3.2.36]
* Tom40 (139763101): mitochondrial import receptor subunit TOM40 [K11518]
* Usp8 (139756339): ubiquitin carboxyl-terminal hydrolase 8 [K11839; EC 3.4.19.12]
* Usp30 (139765671): ubiquitin carboxyl-terminal hydrolase 30 [K11851; EC 3.4.19.12]
* ari-1 (139753810): ariadne-1 [K11968; EC 2.3.2.31]
* 139762830: transitional endoplasmic reticulum ATPase [K13525]
* 139767313: serine/threonine-protein phosphatase PGAM5 [K15637; EC 3.1.3.16]
* 139746608: E3 ubiquitin-protein ligase MUL1 [K15688; EC 2.3.2.27]
* Phb2 (139749784): prohibitin 2 [K17081]
* 139767474: mitochondrial import receptor subunit TOM70 [K17768]
* 139751335: mitochondrial import receptor subunit TOM20 [K17770]
* Atg9 (139757539): autophagy-related protein 9 [K17907]
* Fis1 (139767509): mitochondrial fission 1 protein [K17969]
* 139758799: FUN14 domain-containing protein 1 [K17986]
* 139755533: optineurin [K19946]
* Rabex-5 (139765606): Rab5 GDP/GTP exchange factor [K20131]
* Tbc1d15-17 (139746874): TBC1 domain family member 15 [K20168]
* Mon1 (139763925): vacuolar fusion protein MON1 [K20195]
* Ccz1 (139758301): vacuolar fusion protein CCZ1, animal type [K27045]
